# Pantothenate and CoA biosynthesis - Sphingobium amiense
KEGG pathway sami00770
Organism: Sphingobium amiense (Prokaryotes > Bacteria > Alphaproteobacteria > Sphingobium)
Derived from the reference map by orthology, which does not show that the pathway is active here.
Class: Metabolism > Metabolism of cofactors and vitamins

Coenzyme A biosynthesis, pantothenate => CoA (module M00120, complete in this genome)
1. Pantothenate => D-4'-Phosphopantothenate. ATP + Pantothenate <=> ADP + D-4'-Phosphopantothenate (R03018, EC 2.7.1.33). Catalysed by type III pantothenate kinase: SAMIE_1013970.
2. D-4'-Phosphopantothenate => (R)-4'-Phosphopantothenoyl-L-cysteine. CTP + D-4'-Phosphopantothenate + L-Cysteine <=> CMP + Diphosphate + (R)-4'-Phosphopantothenoyl-L-cysteine (R04231, EC 6.3.2.5). Catalysed by phosphopantothenoylcysteine decarboxylase / phosphopantothenate---cysteine ligase: SAMIE_1036100.
3. (R)-4'-Phosphopantothenoyl-L-cysteine => Pantetheine 4'-phosphate. (R)-4'-Phosphopantothenoyl-L-cysteine <=> Pantetheine 4'-phosphate + CO2 (R03269, EC 4.1.1.36). Catalysed by phosphopantothenoylcysteine decarboxylase / phosphopantothenate---cysteine ligase: SAMIE_1036100.
4. Pantetheine 4'-phosphate <=> Dephospho-CoA. ATP + Pantetheine 4'-phosphate <=> Diphosphate + Dephospho-CoA (R03035, EC 2.7.7.3). Catalysed by pantetheine-phosphate adenylyltransferase: SAMIE_1009770.
5. Dephospho-CoA => CoA. ATP + Dephospho-CoA <=> ADP + CoA (R00130, EC 2.7.1.24). Catalysed by dephospho-CoA kinase: SAMIE_1028840.

Pantothenate biosynthesis, valine/L-aspartate => pantothenate (module M00119, partly present)
1. L-Valine <=> 3-Methyl-2-oxobutanoic acid. L-Valine + 2-Oxoglutarate <=> 3-Methyl-2-oxobutanoic acid + L-Glutamate (R01214, EC 2.6.1.42). Catalysed by branched-chain amino acid aminotransferase: SAMIE_1025950.
2. 3-Methyl-2-oxobutanoic acid => 2-Dehydropantoate. 5,10-Methylenetetrahydrofolate + 3-Methyl-2-oxobutanoic acid + H2O <=> Tetrahydrofolate + 2-Dehydropantoate (R01226, EC 2.1.2.11). Catalysed by 3-methyl-2-oxobutanoate hydroxymethyltransferase: SAMIE_1018440.
3. 2-Dehydropantoate <=> (R)-Pantoate. Reaction R02472. No gene is listed for this step.
4. New starting compound: L-Aspartate => beta-Alanine. Reaction R00489. No gene is listed for this step.
5. (R)-Pantoate + beta-Alanine => Pantothenate. ATP + (R)-Pantoate + beta-Alanine <=> AMP + Diphosphate + Pantothenate (R02473, EC 6.3.2.1). Catalysed by pantoate--beta-alanine ligase: SAMIE_1028780.

Further reactions
- 3-Aminopropanal => beta-Alanine. 3-Aminopropanal + NAD+ + H2O <=> beta-Alanine + NADH + H+ (R00904, EC 1.2.1.3). Catalysed by aldehyde dehydrogenase (NAD+): SAMIE_1019030, SAMIE_1034750, hqdC (SAMIE_4000320).
- Pantetheine 4'-phosphate <=> Dephospho-CoA. Dephospho-CoA + H2O <=> Pantetheine 4'-phosphate + AMP (R03036, EC 3.6.1.9). Catalysed by nucleoside triphosphate diphosphatase: SAMIE_1013110.
- CoA + Apo-[acyl-carrier protein] => Acyl-carrier protein + Adenosine 3',5'-bisphosphate. CoA + Apo-[acyl-carrier protein] <=> Adenosine 3',5'-bisphosphate + Acyl-carrier protein (R01625, EC 2.7.8.7). Catalysed by holo-[acyl-carrier protein] synthase: SAMIE_1033170.
- Pyruvate => (S)-2-Acetolactate. (S)-2-Acetolactate + CO2 <=> 2 Pyruvate (R00226, EC 2.2.1.6). Catalysed by acetolactate synthase I/II/III large subunit: SAMIE_1014640; acetolactate synthase I/III small subunit: SAMIE_1014660.
- (S)-2-Acetolactate => (R)-2,3-Dihydroxy-3-methylbutanoate. (R)-2,3-Dihydroxy-3-methylbutanoate + NADP+ <=> (S)-2-Acetolactate + NADPH + H+ (R04439, EC 1.1.1.86). Catalysed by ketol-acid reductoisomerase: SAMIE_1014670.
- (R)-2,3-Dihydroxy-3-methylbutanoate => 3-Methyl-2-oxobutanoic acid. (R)-2,3-Dihydroxy-3-methylbutanoate <=> 3-Methyl-2-oxobutanoic acid + H2O (R04441, EC 4.2.1.9). Catalysed by dihydroxy-acid dehydratase: SAMIE_1016590.
- Pantetheine => Pantetheine 4'-phosphate. ATP + Pantetheine <=> ADP + Pantetheine 4'-phosphate (R02971, EC 2.7.1.33). Catalysed by type III pantothenate kinase: SAMIE_1013970.
- N-((R)-Pantothenoyl)-L-cysteine => (R)-4'-Phosphopantothenoyl-L-cysteine. ATP + N-((R)-Pantothenoyl)-L-cysteine <=> ADP + (R)-4'-Phosphopantothenoyl-L-cysteine (R04391, EC 2.7.1.33). Catalysed by type III pantothenate kinase: SAMIE_1013970.

Modules complete in this genome
- Valine/isoleucine biosynthesis, pyruvate => valine / 2-oxobutanoate => isoleucine (M00019)
- Coenzyme A biosynthesis, pantothenate => CoA (M00120)
